L-isoleucine biosynthesis in Nonomuraea dietziae

Class: Amino-acid biosynthesis. Proteins placed by automatic annotation (unreviewed entries).

Sub-pathway: 2-oxobutanoate from pyruvate
Step 1 of 3: (R)-citramalate synthase (EC 2.3.3.21). Genes: FHR33_006827 (A0A7W5VN07)
  pyruvate + acetyl-CoA + H2O = (3R)-citramalate + CoA + H(+) [RHEA:19045]

Sub-pathway: L-isoleucine from 2-oxobutanoate
Step 1 of 4: acetolactate synthase (EC 2.2.1.6). Genes: FHR33_006801 (A0A7W5YB25), FHR33_006802 (A0A7W5YRI4)
  2 pyruvate + H(+) = (2S)-2-acetolactate + CO2 [RHEA:25249]
Step 2 of 4: ketol-acid reductoisomerase (NADP(+)) (EC 1.1.1.86); ketol-acid reductoisomerase [NAD(P)(+)] (EC 1.1.1.383). Genes: ilvC (FHR33_006803, A0A7W5YDV7)
  (2R)-2,3-dihydroxy-3-methylbutanoate + NADP(+) = (2S)-2-acetolactate + NADPH + H(+) [RHEA:22068]
  (2R,3R)-2,3-dihydroxy-3-methylpentanoate + NADP(+) = (S)-2-ethyl-2-hydroxy-3-oxobutanoate + NADPH + H(+) [RHEA:13493]
Step 3 of 4: dihydroxy-acid dehydratase (EC 4.2.1.9). Genes: ilvD (FHR33_003116, A0A7W5V3N5)
  (2R,3R)-2,3-dihydroxy-3-methylpentanoate = (S)-3-methyl-2-oxopentanoate + H2O [RHEA:27694]
  (2R)-2,3-dihydroxy-3-methylbutanoate = 3-methyl-2-oxobutanoate + H2O [RHEA:24809]
Step 4 of 4: branched-chain-amino-acid transaminase (EC 2.6.1.42). Genes: ilvE (FHR33_000871, A0A7W5UUS8)
  L-leucine + 2-oxoglutarate = 4-methyl-2-oxopentanoate + L-glutamate [RHEA:18321]
  L-valine + 2-oxoglutarate = 3-methyl-2-oxobutanoate + L-glutamate [RHEA:24813]
  L-isoleucine + 2-oxoglutarate = (S)-3-methyl-2-oxopentanoate + L-glutamate [RHEA:24801]
Step 4 of 4: branched-chain-amino-acid transaminase (EC 2.6.1.42). Genes: FHR33_006820 (A0A7W5VGA8)
  L-valine + 2-oxoglutarate = 3-methyl-2-oxobutanoate + L-glutamate [RHEA:24813]
  L-isoleucine + 2-oxoglutarate = (S)-3-methyl-2-oxopentanoate + L-glutamate [RHEA:24801]
  L-leucine + 2-oxoglutarate = 4-methyl-2-oxopentanoate + L-glutamate [RHEA:18321]
